MapMan bin: Chromatin organisation > DNA methylation > RNA-directed DNA methylation (RdDM) pathway > de novo DNA methylase (DRM)
Species: Chenopodium quinoa
Database: MapMan bin assignment (MapMan store resource 546)
Identifier: 12.5.1.10
Parent bin: Chromatin organisation > DNA methylation > RNA-directed DNA methylation (RdDM) pathway

Genes assigned to this bin (4):
aur62038667-ra, aur62005407-ra, aur62018181-ra, aur62014067-ra
